29929.t000003 targets
Ricinus communis, PlantRegMap

Method: promoter motif matches that lie in conserved elements or pass the FunTFBS conservation filter

Targets with a functional binding site (FunTFBS) (122):
30174.t000336, 29685.t000018, 30074.t000087, 28597.t000006, 30183.t000017, 29780.t000060, 29634.t000037, 29801.t000130, 30074.t000088, 28455.t000013, 27985.t000057, 30170.t000137, 30108.t000007, 29908.t000182, 29625.t000044, 29613.t000007, 29726.t000213, 30131.t000335, 29736.t000090, 29739.t000131, 30190.t000250, 30073.t000003, 29912.t000123, 29827.t000063, 29758.t000041,
29738.t000044, 29615.t000007, 30131.t000187, 30142.t000025, 30190.t000251, 27866.t000015, 30170.t000782, 29904.t000164, 29333.t000015, 29968.t000030, 29792.t000021, 27504.t000036, 30131.t000154, 30190.t000297, 29776.t000006, 29279.t000005, 30226.t000069, 30148.t000002, 29912.t000029, 29706.t000051, 30131.t000402, 29904.t000163, 30061.t000011, 30146.t000032, 28035.t000004,
30135.t000001, 30054.t000009, 30008.t000016, 28455.t000012, 29595.t000019, 29929.t000261, 29908.t000305, 29625.t000043, 30131.t000186, 29799.t000004, 29453.t000001, 28281.t000016, 29805.t000084, 27985.t000039, 29681.t000020, 29838.t000006, 29647.t000052, 30174.t000295, 29685.t000001, 29653.t000014, 29968.t000019, 29942.t000008, 29908.t000114, 29912.t000037, 30169.t000335,
29627.t000003, 30156.t000033, 29814.t000007, 30073.t000038, 29599.t000001, 30131.t000378, 29675.t000009, 29990.t000020, 29801.t000175, 29636.t000024, 29113.t000001, 30174.t000147, 29682.t000018, 29729.t000114, 29714.t000001, 29226.t000003, 30170.t000562, 29739.t000140, 30147.t000149, 28507.t000009, 30128.t000487, 30170.t000184, 29729.t000036, 30170.t000639, 30076.t000081,
30190.t000562, 29900.t000035, 29889.t000158, 29974.t000010, 29900.t000032, 30128.t000033, 30131.t000188, 29927.t000015, 30128.t000042, 27956.t000002, 30128.t000324, 29842.t000031, 30138.t000031, 30125.t000011, 30060.t000021, 29955.t000006, 30129.t000006, 29851.t000007, 30170.t000272, 29628.t000038, 29970.t000035, 28153.t000012

Targets with a motif in a conserved element (460):
29669.t000015, 29758.t000039, 28779.t000004, 29794.t000198, 30169.t000039, 30066.t000043, 29792.t000027, 30076.t000206, 27749.t000001, 30190.t000120, 29609.t000034, 30147.t000577, 28507.t000011, 28705.t000001, 30128.t000106, 29644.t000002, 27482.t000004, 29625.t000050, 29747.t000033, 30147.t000622, 28320.t000008, 29883.t000050, 30190.t000423, 29908.t000004, 30169.t000103,
29661.t000024, 30184.t000018, 29661.t000008, 29589.t000050, 30138.t000118, 30180.t000029, 30015.t000001, 30190.t000390, 27965.t000002, 30147.t000350, 29805.t000037, 27568.t000014, 29630.t000032, 29154.t000008, 30115.t000047, 29983.t000090, 30170.t000463, 29610.t000004, 30190.t000039, 29612.t000010, 28644.t000003, 29814.t000028, 28546.t000002, 29755.t000013, 28452.t000004,
29630.t000033, 29740.t000017, 29900.t000061, 30170.t000122, 28748.t000009, 29863.t000010, 28883.t000027, 29908.t000228, 27496.t000004, 29584.t000002, 29675.t000007, 28162.t000002, 29929.t000168, 28470.t000014, 28872.t000002, 28180.t000015, 29794.t000103, 29859.t000003, 29815.t000001, 30115.t000007, 29794.t000098, 29726.t000046, 29673.t000032, 30073.t000093, 30178.t000014,
30147.t000296, 29842.t000043, 28516.t000001, 30178.t000004, 30120.t000004, 29869.t000010, 29648.t000094, 30128.t000237, 29844.t000030, 29929.t000198, 27810.t000008, 28872.t000004, 30170.t000703, 29881.t000002, 28563.t000005, 29794.t000184, 29736.t000058, 29600.t000022, 30206.t000017, 29676.t000011, 29600.t000021, 30128.t000297, 30147.t000151, 30101.t000011, 27798.t000033,
30078.t000134, 29851.t000097, 30147.t000437, 29726.t000173, 29739.t000185, 29929.t000290, 29950.t000017, 30154.t000021, 30026.t000016, 30073.t000052, 30099.t000113, 27953.t000003, 29838.t000059, 29709.t000030, 29739.t000034, 30076.t000201, 30170.t000014, 30054.t000017, 29805.t000013, 29813.t000074, 28324.t000005, 30170.t000574, 29581.t000007, 30136.t000037, 29991.t000013,
29747.t000034, 28060.t000001, 30027.t000045, 29818.t000011, 30055.t000037, 30147.t000323, 29889.t000113, 29751.t000022, 29970.t000014, 30006.t000008, 30065.t000029, 30174.t000328, 29904.t000027, 30170.t000480, 29912.t000185, 30138.t000199, 30169.t000218, 29739.t000079, 29772.t000009, 30174.t000192, 29726.t000048, 30131.t000301, 29742.t000015, 29813.t000075, 28515.t000013,
30169.t000244, 29842.t000201, 27856.t000001, 30170.t000091, 30147.t000419, 29880.t000007, 29737.t000064, 30170.t000343, 29589.t000065, 29912.t000214, 30170.t000335, 30142.t000031, 29776.t000011, 30075.t000053, 29846.t000004, 29634.t000008, 30174.t000392, 30190.t000581, 30131.t000261, 29983.t000160, 29883.t000089, 30068.t000111, 27887.t000003, 29758.t000010, 29005.t000015,
29333.t000032, 30128.t000287, 29889.t000176, 28097.t000002, 29729.t000030, 29836.t000004, 28226.t000036, 29968.t000001, 29728.t000015, 29794.t000111, 30111.t000003, 29948.t000008, 30154.t000015, 28470.t000013, 29726.t000108, 29841.t000009, 30170.t000781, 30155.t000016, 30138.t000157, 30131.t000179, 29598.t000027, 29790.t000045, 29693.t000058, 30190.t000227, 30128.t000345,
28827.t000001, 30026.t000015, 30161.t000001, 29974.t000011, 30174.t000206, 30169.t000260, 29805.t000021, 29718.t000005, 30156.t000017, 29986.t000089, 28592.t000006, 30076.t000268, 27913.t000001, 30174.t000329, 29827.t000086, 30170.t000588, 29648.t000054, 29634.t000067, 29687.t000003, 30146.t000182, 30226.t000034, 30174.t000321, 29970.t000004, 30076.t000263, 29929.t000284,
28492.t000017, 29929.t000004, 29726.t000181, 30169.t000133, 29586.t000017, 29629.t000048, 27985.t000040, 30174.t000344, 29784.t000012, 30136.t000012, 30190.t000412, 30128.t000457, 29822.t000014, 30147.t000338, 29278.t000003, 29983.t000040, 30131.t000353, 28226.t000031, 30146.t000093, 30143.t000060, 29739.t000081, 29805.t000026, 29872.t000008, 29647.t000102, 28324.t000004,
28256.t000008, 30169.t000040, 29814.t000016, 28725.t000007, 30111.t000043, 30027.t000007, 29598.t000024, 29986.t000009, 29794.t000041, 30055.t000099, 29830.t000029, 29765.t000019, 30055.t000016, 28694.t000029, 30217.t000004, 28872.t000003, 29629.t000024, 29900.t000081, 30131.t000140, 29739.t000189, 29598.t000014, 30098.t000027, 30089.t000034, 30111.t000040, 30190.t000551,
30128.t000250, 30138.t000213, 29709.t000047, 29878.t000004, 28320.t000054, 29647.t000108, 29447.t000002, 30174.t000317, 29838.t000029, 28623.t000007, 30217.t000009, 30074.t000037, 30190.t000269, 30150.t000006, 29938.t000028, 30138.t000092, 29970.t000027, 29904.t000070, 30076.t000202, 27504.t000030, 30170.t000073, 29586.t000011, 29912.t000163, 29745.t000020, 29669.t000052,
30204.t000020, 29912.t000022, 30147.t000211, 29822.t000151, 29737.t000048, 27733.t000002, 29929.t000232, 29986.t000025, 30076.t000008, 29848.t000012, 30076.t000262, 29693.t000136, 30015.t000002, 28623.t000001, 29929.t000003, 29693.t000040, 29908.t000199, 29969.t000011, 30131.t000220, 29842.t000023, 30170.t000345, 30174.t000554, 29826.t000014, 29811.t000004, 30147.t000123,
29648.t000102, 29813.t000031, 30006.t000015, 30174.t000294, 30190.t000530, 29751.t000006, 29908.t000268, 29646.t000005, 28492.t000003, 29801.t000056, 29912.t000200, 29092.t000005, 29851.t000058, 29154.t000010, 29878.t000011, 29842.t000194, 30190.t000516, 29660.t000026, 29848.t000013, 29950.t000039, 29826.t000004, 29826.t000008, 30170.t000295, 29908.t000134, 30169.t000350,
29825.t000003, 28883.t000032, 29917.t000073, 30174.t000021, 30146.t000001, 30131.t000198, 27961.t000001, 29805.t000063, 29634.t000010, 30027.t000017, 28076.t000009, 30079.t000002, 30125.t000020, 29983.t000042, 29869.t000033, 28152.t000039, 30075.t000057, 30169.t000146, 30183.t000033, 27837.t000004, 30174.t000179, 29938.t000027, 27777.t000002, 27887.t000002, 29815.t000022,
29640.t000009, 29598.t000004, 29831.t000001, 29840.t000015, 29818.t000001, 29668.t000005, 29801.t000048, 28076.t000001, 29737.t000034, 29908.t000300, 28565.t000011, 30190.t000231, 30131.t000361, 29842.t000198, 27561.t000012, 29859.t000002, 29873.t000009, 30190.t000274, 30010.t000023, 29841.t000159, 29842.t000075, 30169.t000102, 30174.t000252, 29848.t000237, 28320.t000005,
28202.t000006, 30147.t000768, 30128.t000367, 29889.t000117, 29889.t000060, 30147.t000613, 30078.t000124, 29496.t000002, 28152.t000018, 28301.t000001, 30148.t000012, 29726.t000071, 30170.t000175, 28610.t000006, 29439.t000013, 29751.t000101, 29646.t000023, 30078.t000128, 30000.t000007, 28281.t000007, 30190.t000002, 28830.t000005, 30170.t000664, 29900.t000074, 29751.t000032,
29775.t000005, 29092.t000012, 28833.t000003, 29991.t000027, 30152.t000057, 27401.t000002, 29647.t000049, 28872.t000008, 29904.t000173, 30073.t000109, 28011.t000003, 30146.t000077, 29990.t000024, 29726.t000215, 29791.t000018, 29929.t000028, 29801.t000142, 29676.t000096, 30064.t000024, 30064.t000014, 29983.t000187, 28196.t000004, 30074.t000058, 29912.t000312, 30149.t000007,
29733.t000022, 30055.t000098, 29619.t000002, 28320.t000025, 29914.t000007, 29901.t000006, 29908.t000092, 28152.t000021, 29684.t000008, 27866.t000010
